# Serotonergic synapse - Mesocricetus auratus (golden hamster)
KEGG pathway maua04726
Organism: Mesocricetus auratus (golden hamster) (Eukaryotes > Animals > Mammals > Rodents)
Derived from the reference map by orthology, which does not show that the pathway is active here.
Class: Organismal Systems > Nervous system

Interactions and regulation (reference wiring, genes placed by orthology):
  Calcium cation activates Trpc1.
  Serotonin activates Htr2a/Htr2b/Htr2c.
  Htr2a/Htr2b/Htr2c activates Gnaq.
  Gnaq activates Plcb1 group (Plcb1, Plcb3, Plcb4, Plcb2).
  Plcb1 group activates D-myo-Inositol 1,4,5-trisphosphate.
  D-myo-Inositol 1,4,5-trisphosphate activates Itpr1/Itpr2/Itpr3.
  Serotonin activates Htr3a/Htr3b, Htr4/Htr6/Htr7, Htr1d group (Htr1d, Htr1f, Htr1a, Htr1b) and Htr5a/101835411 [HTR5].
  Htr2a/Htr2b/Htr2c activates Cacna1c group (Cacna1c, Cacna1d, Cacna1f, Cacna1s).
  Gnaq activates Pla2g4f group (Pla2g4f, Pla2g4a, Pla2g4e, Pla2g4d, Pla2g4b, 101830126 [PLA2G4]).
  Htr5a/101835411 [HTR5] activates Gnai1 group (Gnai1, Gnai3, Gnai2, Gnao1, Gnb1, Gnb2, Gnb3, Gnb4, Gnb5, Gng2, Gng3, Gng4, Gng5, Gng7, Gng8, Gng10, Gng11, Gng14, Gng12, Gng13, Gngt1, Gngt2, 121133917 [GNG10], 121135971 [GNG10], 121143991 [GNG10]).
  Gnai1 group activates Plcb1 group and Kcnj3 group (Kcnj3, Kcnj6, Kcnj9, Kcnj5).
  Gnai1 group inhibits Cacna1a/Cacna1b and Adcy5.
  Htr1d group activates Gnai1 group.
  Htr4/Htr6/Htr7 activates Gnas/101834284 [GNAS].
  Gnas/101834284 [GNAS] activates Adcy5.
  Diacylglycerol activates Prkca/Prkcb/Prkcg.
  Calcium cation activates Prkca/Prkcb/Prkcg.
  Ptgs1/Ptgs2 indirectly inhibits Adcy5.
  Prkca/Prkcb/Prkcg inhibits Casp3.
  Calcium cation indirectly activates Hras group (Hras, Kras, Nras, 121137054 [NRAS]) and Dusp1.
  Dusp1 inhibits Mapk1/Mapk3 by dephosphorylation.
  Mapk1/Mapk3 activates Prkca/Prkcb/Prkcg.
  Hras group activates Araf/Braf/Raf1.
  Araf/Braf/Raf1 activates Map2k1.
  Map2k1 activates Mapk1/Mapk3 by phosphorylation.
  Rapgef3 activates 3',5'-Cyclic AMP.
  3',5'-Cyclic AMP activates Prkaca/Prkacb.

Genes:
  Maob (101825598): amine oxidase [flavin-containing] B isoform X1 [K00274; EC 1.4.3.4]
  Maoa (101825859): amine oxidase [flavin-containing] A isoform X1 [K00274; EC 1.4.3.4]
  101839190: LOW QUALITY PROTEIN: polyunsaturated fatty acid (12S)/(13S)-lipoxygenase, epidermal-type-like [K00458; EC 1.13.11.31]
  101844629: polyunsaturated fatty acid lipoxygenase ALOX12 isoform X1 [K00458; EC 1.13.11.31]
  Alox5 (101839970): polyunsaturated fatty acid 5-lipoxygenase [K00461; EC 1.13.11.34]
  Tph1 (101833802): tryptophan 5-hydroxylase 1 [K00502; EC 1.14.16.4]
  Tph2 (101838885): tryptophan 5-hydroxylase 2 [K00502; EC 1.14.16.4]
  Ptgs1 (101832135): prostaglandin G/H synthase 1 [K00509; EC 1.14.99.1]
  Ddc (101843896): aromatic-L-amino-acid decarboxylase isoform X2 [K01593; EC 4.1.1.28, 4.1.1.105]
  Casp3 (101828960): caspase-3 [K02187; EC 3.4.22.56]
  Prkca (101837515): protein kinase C alpha type isoform X1 [K02677; EC 2.7.11.13]
  Hras (101838968): GTPase HRas isoform X1 [K02833]
  Htr1d (101823140): 5-hydroxytryptamine receptor 1D [K04153]
  Htr1f (101827066): 5-hydroxytryptamine receptor 1F [K04153]
  Htr1a (101828602): 5-hydroxytryptamine receptor 1A [K04153]
  Htr1b (101840272): 5-hydroxytryptamine receptor 1B [K04153]
  Htr2a (101833748): 5-hydroxytryptamine receptor 2A [K04157]
  Htr2b (101836394): 5-hydroxytryptamine receptor 2B [K04157]
  Htr2c (106022163): 5-hydroxytryptamine receptor 2C [K04157]
  Htr4 (101836030): 5-hydroxytryptamine receptor 4 isoform X1 [K04160]
  Htr5a (101832575): 5-hydroxytryptamine receptor 5A [K04161]
  101835411: 5-hydroxytryptamine receptor 5 [K04161]
  Htr6 (101833956): 5-hydroxytryptamine receptor 6 [K04162]
  Htr7 (101842111): 5-hydroxytryptamine receptor 7 [K04163]
  Cacna1a (101838455): LOW QUALITY PROTEIN: voltage-dependent P/Q-type calcium channel subunit alpha-1A [K04344]
  Prkaca (101840885): cAMP-dependent protein kinase catalytic subunit alpha isoform X1 [K04345; EC 2.7.11.11]
  Prkacb (101841299): cAMP-dependent protein kinase catalytic subunit beta isoform X1 [K04345; EC 2.7.11.11]
  Gng14 (101837924): putative guanine nucleotide-binding protein G(I)/G(S)/G(O) subunit gamma-14 [K04347]
  Gng12 (101844364): guanine nucleotide-binding protein G(I)/G(S)/G(O) subunit gamma-12 [K04347]
  Braf (101823512): serine/threonine-protein kinase B-raf isoform X1 [K04365; EC 2.7.11.1]
  Raf1 (101843997): RAF proto-oncogene serine/threonine-protein kinase isoform X2 [K04366; EC 2.7.11.1]
  Map2k1 (101831139): dual specificity mitogen-activated protein kinase kinase 1 isoform X1 [K04368; EC 2.7.12.2]
  Mapk1 (101825943): mitogen-activated protein kinase 1 [K04371; EC 2.7.11.24]
  Mapk3 (101841668): LOW QUALITY PROTEIN: mitogen-activated protein kinase 3 [K04371; EC 2.7.11.24]
  App (101836288): amyloid beta A4 protein [K04520]
  Gnao1 (101830536): guanine nucleotide-binding protein G(o) subunit alpha isoform X2 [K04534]
  Gnb1 (101843384): guanine nucleotide-binding protein G(I)/G(S)/G(T) subunit beta-1 [K04536]
  Gnb2 (101832216): guanine nucleotide-binding protein G(I)/G(S)/G(T) subunit beta-2 [K04537]
  Gnb4 (101842944): guanine nucleotide-binding protein subunit beta-4 [K04538]
  Gnb5 (101839471): guanine nucleotide-binding protein subunit beta-5 [K04539]
  Gng3 (101825356): guanine nucleotide-binding protein G(I)/G(S)/G(O) subunit gamma-3 [K04540]
  Gng4 (101830234): guanine nucleotide-binding protein G(I)/G(S)/G(O) subunit gamma-4 [K04541]
  Gng5 (106022105): guanine nucleotide-binding protein G(I)/G(S)/G(O) subunit gamma-5 [K04542]
  Gng7 (101824998): guanine nucleotide-binding protein G(I)/G(S)/G(O) subunit gamma-7 [K04543]
  Gng8 (101837670): guanine nucleotide-binding protein G(I)/G(S)/G(O) subunit gamma-8 [K04544]
  Gng10 (101844067): guanine nucleotide-binding protein G(I)/G(S)/G(O) subunit gamma-10 [K04545]
  121133917: guanine nucleotide-binding protein G(I)/G(S)/G(O) subunit gamma-10 [K04545]
  121135971: guanine nucleotide-binding protein G(I)/G(S)/G(O) subunit gamma-10 [K04545]
  121143991: guanine nucleotide-binding protein G(I)/G(S)/G(O) subunit gamma-10 [K04545]
  Gng11 (101825958): guanine nucleotide-binding protein G(I)/G(S)/G(O) subunit gamma-11 [K04546]
  Gng13 (101841484): guanine nucleotide-binding protein G(I)/G(S)/G(O) subunit gamma-13 [K04547]
  Gngt1 (101825697): guanine nucleotide-binding protein G(T) subunit gamma-T1 [K04548]
  Gngt2 (101827062): guanine nucleotide-binding protein G(I)/G(S)/G(O) subunit gamma-T2 [K04549]
  Gnai1 (101828746): guanine nucleotide-binding protein G(i) subunit alpha-1 [K04630]
  Gnai3 (101831676): guanine nucleotide-binding protein G(i) subunit alpha-3 [K04630]
  Gnai2 (101832028): guanine nucleotide-binding protein G(i) subunit alpha-2 [K04630]
  101834284: neuroendocrine secretory protein 55 [K04632]
  Gnas (101834728): guanine nucleotide-binding protein G(s) subunit alpha [K04632]
  Gnaq (101825355): guanine nucleotide-binding protein G(q) subunit alpha [K04634]
  Htr3a (101822562): 5-hydroxytryptamine receptor 3 [K04819]
  Htr3b (101823010): 5-hydroxytryptamine receptor 3 [K04819]
  Cacna1b (101836565): LOW QUALITY PROTEIN: voltage-dependent N-type calcium channel subunit alpha-1B [K04849]
  Cacna1c (101834428): voltage-dependent L-type calcium channel subunit alpha-1C isoform X23 [K04850]
  Cacna1d (101825756): voltage-dependent L-type calcium channel subunit alpha-1D [K04851]
  Cacna1f (101830198): voltage-dependent L-type calcium channel subunit alpha-1F [K04853]
  Cacna1s (101835763): voltage-dependent L-type calcium channel subunit alpha-1S isoform X1 [K04857]
  Kcnd2 (101829184): potassium voltage-gated channel Shal-related subfamily D member 2 [K04892]
  Kcnn2 (101835309): small conductance calcium-activated potassium channel protein 2 isoform X2 [K04943]
  Itpr1 (101836776): inositol 1,4,5-trisphosphate receptor type 1 isoform X2 [K04958]
  Itpr2 (101835945): inositol 1,4,5-trisphosphate receptor type 2 isoform X1 [K04959]
  Itpr3 (101838704): inositol 1,4,5-trisphosphate receptor type 3 isoform X1 [K04960]
  Trpc1 (101835349): short transient receptor potential channel 1 isoform X1 [K04964]
  Kcnj3 (101841535): potassium inwardly-rectifying channel subfamily J member 3 [K04997]
  Kcnj5 (101836487): potassium inwardly-rectifying channel subfamily J member 5 [K04999]
  Kcnj6 (101823647): potassium inwardly-rectifying channel subfamily J member 6 [K05000]
  Kcnj9 (101829629): potassium inwardly-rectifying channel subfamily J member 9 [K05002]
  Slc6a4 (101833820): sodium-dependent serotonin transporter [K05037]
  Gabrb2 (101824428): gamma-aminobutyric acid receptor subunit beta [K05181]
  Gabrb1 (101826913): gamma-aminobutyric acid receptor subunit beta [K05181]
  Gabrb3 (101830899): gamma-aminobutyric acid receptor subunit beta [K05181]
  Plcb1 (101830949): 1-phosphatidylinositol 4,5-bisphosphate phosphodiesterase beta-1 isoform X1 [K05858; EC 3.1.4.11]
  Plcb3 (101834401): 1-phosphatidylinositol 4,5-bisphosphate phosphodiesterase beta-3 isoform X1 [K05858; EC 3.1.4.11]
  Plcb4 (101834708): 1-phosphatidylinositol 4,5-bisphosphate phosphodiesterase beta-4 isoform X1 [K05858; EC 3.1.4.11]
  Plcb2 (101842030): 1-phosphatidylinositol 4,5-bisphosphate phosphodiesterase beta-2 isoform X1 [K05858; EC 3.1.4.11]
  101823450: cytochrome P450 2C25 precursor [K07413; EC 1.14.14.1]
  101829294: cytochrome P450 2C70 [K07413; EC 1.14.14.1]
  101830378: cytochrome P450 2C26-like [K07413; EC 1.14.14.1]
  101831088: cytochrome P450 2C26 precursor [K07413; EC 1.14.14.1]
  101831527: cytochrome P450 2C19-like [K07413; EC 1.14.14.1]
  101832144: cytochrome P450 2C28 precursor [K07413; EC 1.14.14.1]
  101832611: cytochrome P450 2C29-like [K07413; EC 1.14.14.1]
  101841752: cytochrome P450 2C27 precursor [K07413; EC 1.14.14.1]
  101842021: cytochrome P450 2C42 [K07413; EC 1.14.14.1]
  101840984: cytochrome P450 2D28 [K07414; EC 1.14.14.1]
  110340366: cytochrome P450 2D4 [K07414; EC 1.14.14.1]
  121142578: cytochrome P450 2D27 isoform X1 [K07414; EC 1.14.14.1]
  121142579: cytochrome P450 2D27-like isoform X1 [K07414; EC 1.14.14.1]
  121142580: cytochrome P450 2D20 isoform X1 [K07414; EC 1.14.14.1]
  101830438: cytochrome P450 2J4 isoform X1 [K07418; EC 1.14.14.1, 1.14.14.73, 1.14.14.74, 1.14.14.75]
  101830700: cytochrome P450 2J3 isoform X1 [K07418; EC 1.14.14.1, 1.14.14.73, 1.14.14.74, 1.14.14.75]
  101841191: cytochrome P450 2J3 isoform X1 [K07418; EC 1.14.14.1, 1.14.14.73, 1.14.14.74, 1.14.14.75]
  101841462: cytochrome P450 2J4 [K07418; EC 1.14.14.1, 1.14.14.73, 1.14.14.74, 1.14.14.75]
  101823991: cytochrome P450 4X1 isoform X1 [K07428; EC 1.14.14.1]
  Gnb3 (101842314): guanine nucleotide-binding protein G(I)/G(S)/G(T) subunit beta-3 isoform X1 [K07825]
  Gng2 (101837281): guanine nucleotide-binding protein G(I)/G(S)/G(O) subunit gamma-2 isoform X2 [K07826]
  Kras (101835944): GTPase KRas isoform X1 [K07827]
  Nras (101841999): GTPase NRas isoform X1 [K07828]
  121137054: GTPase NRas-like [K07828]
  Rapgef3 (101828520): rap guanine nucleotide exchange factor 3 isoform X4 [K08014]
  Alox12b (101838730): arachidonate 12-lipoxygenase (R-type) [K08021; EC 1.13.11.-]
  Alox15b (101838120): polyunsaturated fatty acid lipoxygenase ALOX15B [K08022; EC 1.13.11.33, 1.13.11.-]
  Adcy5 (101827234): adenylate cyclase type 5 [K08045; EC 4.6.1.1]
  Slc18a2 (101836848): synaptic vesicular amine transporter isoform X1 [K08155]
  Slc18a1 (101842431): chromaffin granule amine transporter [K08155]
  Araf (101826679): serine/threonine-protein kinase A-Raf isoform X2 [K08845; EC 2.7.11.1]
  Ptgs2 (101823908): prostaglandin G/H synthase 2 [K11987; EC 1.14.99.1]
  Pla2g4f (101823333): cytosolic phospholipase A2 zeta isoform X1 [K16342; EC 3.1.1.4]
  Pla2g4a (101823470): cytosolic phospholipase A2 [K16342; EC 3.1.1.4]
  Pla2g4e (101823598): cytosolic phospholipase A2 epsilon isoform X1 [K16342; EC 3.1.1.4]
  101830126: cytosolic phospholipase A2 gamma isoform X1 [K16342; EC 3.1.1.4]
  Pla2g4d (101831898): cytosolic phospholipase A2 delta isoform X1 [K16342; EC 3.1.1.4]
  Pla2g4b (101832415): cytosolic phospholipase A2 beta isoform X2 [K16342; EC 3.1.1.4]
  Prkcb (101824743): protein kinase C beta type isoform X1 [K19662; EC 2.7.11.13]
  Prkcg (101828136): LOW QUALITY PROTEIN: protein kinase C gamma type [K19663; EC 2.7.11.13]
  Dusp1 (101831197): dual specificity protein phosphatase 1 [K21278; EC 3.1.3.16, 3.1.3.48]
